Glycine biosynthesis in Shewanella psychrophila

Class: Amino-acid biosynthesis. Proteins placed by automatic annotation (unreviewed entries).

Sub-pathway: glycine from L-serine
Step 1 of 1: glycine hydroxymethyltransferase (EC 2.1.2.1). Genes: glyA (Sps_00701, A0A1S6HK28), glyA (Sps_00695, A0A1S6HK55), glyA (Sps_04127, A0A1S6HUK4)
  (6R)-5,10-methylene-5,6,7,8-tetrahydrofolate + glycine + H2O = (6S)-5,6,7,8-tetrahydrofolate + L-serine [RHEA:15481]
